Organism: Siminovitchia acidinfaciens. Proteins placed by automatic annotation (unreviewed entries).

Sub-pathway: N(2)-acetyl-L-ornithine from L-glutamate
Step 1 of 4: amino-acid N-acetyltransferase (EC 2.3.1.1); glutamate N-acetyltransferase (EC 2.3.1.35). Genes: argJ (D4T97_018565, A0A429XU41)
  L-glutamate + acetyl-CoA = N-acetyl-L-glutamate + CoA + H(+) [RHEA:24292]
  N(2)-acetyl-L-ornithine + L-glutamate = N-acetyl-L-glutamate + L-ornithine [RHEA:15349]
Step 2 of 4: acetylglutamate kinase (EC 2.7.2.8). Genes: argB (D4T97_014135, A0A429XX00)
  N-acetyl-L-glutamate + ATP = N-acetyl-L-glutamyl 5-phosphate + ADP [RHEA:14629]
Step 3 of 4: N-acetyl-gamma-glutamyl-phosphate reductase (EC 1.2.1.38). Genes: argC (D4T97_014130, A0A429XWZ9)
  N-acetyl-L-glutamate 5-semialdehyde + phosphate + NADP(+) = N-acetyl-L-glutamyl 5-phosphate + NADPH + H(+) [RHEA:21588]
Step 4 of 4: acetylornithine transaminase (EC 2.6.1.11). Genes: argD (D4T97_014140, A0A429XX06)
  N(2)-acetyl-L-ornithine + 2-oxoglutarate = N-acetyl-L-glutamate 5-semialdehyde + L-glutamate [RHEA:18049]

Sub-pathway: carbamoyl phosphate from bicarbonate
Step 1 of 1: carbamoyl-phosphate synthase (glutamine-hydrolyzing) (EC 6.3.5.5). Genes: carA (D4T97_009310, A0A429Y2F6)
  hydrogencarbonate + L-glutamine + 2 ATP + H2O = carbamoyl phosphate + L-glutamate + 2 ADP + phosphate + 2 H(+) [RHEA:18633]
  L-glutamine + H2O = L-glutamate + NH4(+) [RHEA:15889]
Step 1 of 1: carbamoyl-phosphate synthase (glutamine-hydrolyzing) (EC 6.3.5.5); carbamoyl-phosphate synthase (ammonia) (EC 6.3.4.16). Genes: carB (D4T97_009315, A0A429Y2I6)
  hydrogencarbonate + L-glutamine + 2 ATP + H2O = carbamoyl phosphate + L-glutamate + 2 ADP + phosphate + 2 H(+) [RHEA:18633]
  hydrogencarbonate + NH4(+) + 2 ATP = carbamoyl phosphate + 2 ADP + phosphate + 2 H(+) [RHEA:18029]

Sub-pathway: L-arginine from L-ornithine and carbamoyl phosphate
Step 2 of 3: argininosuccinate synthase (EC 6.3.4.5). Genes: argG (D4T97_006375, A0A429Y4Q9)
  L-citrulline + L-aspartate + ATP = 2-(N(omega)-L-arginino)succinate + AMP + diphosphate + H(+) [RHEA:10932]
Step 3 of 3: argininosuccinate lyase (EC 4.3.2.1). Genes: argH (D4T97_005040, A0A429Y3Z5), argH (D4T97_006370, A0A429Y4X2)
  2-(N(omega)-L-arginino)succinate = fumarate + L-arginine [RHEA:24020]

Not placed at a step:
Other members. Genes: argR (D4T97_012925, A0A429XYG1)

Pathway: L-arginine biosynthesis (amino-acid biosynthesis) in Siminovitchia acidinfaciens.
